Organism: Clostridium niameyense. Proteins placed by automatic annotation (unreviewed entries).

Member: thymidylate synthase (FAD) (EC 2.1.1.148). Genes: thyX (FDF74_05125, A0A6M0R8R5), thyX (FDF74_11560, A0A6M0REE1)
  dUMP + (6R)-5,10-methylene-5,6,7,8-tetrahydrofolate + NADPH + H(+) = dTMP + (6S)-5,6,7,8-tetrahydrofolate + NADP(+) [RHEA:29043]

Pathway: dTTP biosynthesis (pyrimidine metabolism) in Clostridium niameyense.
